# Vesicle trafficking > ER export trafficking > Coat protein II (COPII) coatomer machinery > coat protein complex > scaffolding component Sec13

Organism: Cucumis sativus L.
Source: MapMan bin assignment (PLAZA 5.0)

Genes assigned to this bin (3):
- CsaV3_3G023730
- CsaV3_3G041940
- CsaV3_7G035380

Identifier: 22.1.1.1.1
Parent bin: Vesicle trafficking > ER export trafficking > Coat protein II (COPII) coatomer machinery > coat protein complex
